Lj6g3v2006220 targets (part 2 of 2)
Lotus japonicus, PlantRegMap

Method: promoter motif matches that lie in conserved elements or pass the FunTFBS conservation filter

Targets with a motif in a conserved element, continued:
Lj0g3v0352719, Lj0g3v0325669, Lj2g3v0690230, Lj0g3v0310449, Lj0g3v0027519, Lj5g3v0308960, Lj0g3v0340349, Lj0g3v0304019, Lj3g3v0423930, Lj0g3v0311279, Lj0g3v0103889, Lj0g3v0333489, Lj0g3v0296959, Lj1g3v3932480, Lj1g3v2052990, Lj6g3v0753160, Lj0g3v0324229, Lj0g3v0305959, Lj4g3v0484040, Lj4g3v2973670, Lj0g3v0340409, Lj1g3v4578560, Lj6g3v1088790, Lj6g3v1302900, Lj0g3v0332809,
Lj5g3v1872980, Lj4g3v2917680, Lj0g3v0290519, Lj0g3v0312009, Lj0g3v0334819, Lj2g3v3339190, Lj3g3v1113010, Lj3g3v3639560, Lj2g3v0739590, Lj0g3v0326769, Lj0g3v0328389, Lj0g3v0331849, Lj0g3v0024799, Lj1g3v4668250, Lj0g3v0119259, Lj3g3v0950480, Lj0g3v0340449, Lj2g3v0661570, Lj6g3v0762470, Lj0g3v0346299, Lj0g3v0119049, Lj0g3v0343289, Lj3g3v2309770, Lj0g3v0324689, Lj0g3v0027179,
Lj0g3v0338949, Lj0g3v0040799, Lj1g3v2952250, Lj0g3v0109849, Lj0g3v0319049, Lj0g3v0181709, Lj1g3v2139660, Lj4g3v0853330, Lj0g3v0309259, Lj1g3v0116390, Lj0g3v0334869, Lj0g3v0179449, Lj0g3v0309509, Lj0g3v0295569, Lj0g3v0353909, Lj0g3v0241199, Lj0g3v0308299, Lj3g3v0965920, Lj0g3v0354399, Lj0g3v0335049, Lj0g3v0317149, Lj0g3v0320349, Lj0g3v0348429, Lj0g3v0108949, Lj0g3v0308949,
Lj6g3v1302970, Lj2g3v2088420, Lj4g3v2094910, Lj0g3v0027029, Lj5g3v0540100, Lj1g3v5034930, Lj0g3v0343179, Lj2g3v0146670, Lj0g3v0334199, Lj0g3v0061189, Lj2g3v3302440, Lj0g3v0359049, Lj0g3v0312079, Lj0g3v0311239, Lj1g3v5035060, Lj5g3v0614610, Lj0g3v0283469, Lj5g3v2179810, Lj0g3v0309729, Lj0g3v0077219, Lj0g3v0134039, Lj1g3v4515570, Lj4g3v2020470, Lj0g3v0077079, Lj0g3v0311429,
Lj0g3v0363299, Lj0g3v0300739, Lj0g3v0343059, Lj0g3v0344069, Lj0g3v0322179, Lj0g3v0327099, Lj0g3v0145829, Lj4g3v0483990, Lj6g3v0753130, Lj0g3v0197349, Lj0g3v0356869, Lj0g3v0268939, Lj0g3v0340489, Lj6g3v0484060, Lj5g3v1875180, Lj0g3v0214689, Lj1g3v4730380, Lj0g3v0307379, Lj0g3v0034479, Lj0g3v0293819, Lj0g3v0025639, Lj0g3v0358539, Lj3g3v0420560, Lj0g3v0113949, Lj0g3v0055389,
Lj0g3v0324679, Lj0g3v0241189, Lj1g3v1932490, Lj0g3v0289289, Lj0g3v0025559, Lj0g3v0329129, Lj0g3v0362909.5, Lj1g3v5060660, Lj2g3v0795750, Lj0g3v0364339, Lj0g3v0172879, Lj4g3v1273630, Lj0g3v0360019, Lj0g3v0293179, Lj5g3v0614620, Lj0g3v0318559, Lj1g3v4998460, Lj0g3v0306549, Lj0g3v0328209, Lj0g3v0310479, Lj0g3v0268089.3, Lj0g3v0307829, Lj5g3v1864520, Lj0g3v0309319, Lj1g3v4714080,
Lj0g3v0147889, Lj0g3v0297499, Lj0g3v0027169, Lj1g3v0129510, Lj3g3v2809250, Lj0g3v0336559, Lj0g3v0312529, Lj0g3v0356859, Lj0g3v0335789, Lj3g3v1295710, Lj0g3v0306889, Lj0g3v0356459, Lj0g3v0321809, Lj4g3v0484030, Lj0g3v0320169, Lj5g3v0642730, Lj0g3v0353729, Lj0g3v0347129, Lj0g3v0066669, Lj0g3v0309699, Lj3g3v1631810, Lj0g3v0294939, Lj0g3v0319629, Lj0g3v0150559, Lj0g3v0330699,
Lj5g3v0575460, Lj5g3v1207960, Lj0g3v0363599, Lj0g3v0280879, Lj0g3v0336249, Lj0g3v0241179, Lj0g3v0359939, Lj0g3v0354069, Lj5g3v1875190, Lj0g3v0315829, Lj4g3v0217760, Lj4g3v2286030, Lj0g3v0357939, Lj0g3v0348249, Lj1g3v1018990, Lj1g3v2975980, Lj0g3v0322089, Lj0g3v0326959, Lj0g3v0318329, Lj0g3v0337289, Lj0g3v0101039, Lj0g3v0108879, Lj4g3v3114360, Lj5g3v1453360, Lj2g3v0690310,
Lj0g3v0289189, Lj5g3v1207810, Lj1g3v2975970, Lj2g3v0661670, Lj0g3v0313419, Lj2g3v0795740, Lj0g3v0355669, Lj0g3v0315279, Lj4g3v0473790, Lj0g3v0027549, Lj0g3v0214569, Lj0g3v0304009, Lj0g3v0305259, Lj0g3v0357509, Lj0g3v0345169, Lj0g3v0324159, Lj0g3v0332789, Lj0g3v0364129, Lj5g3v1207940, Lj3g3v3678800, Lj0g3v0329989, Lj0g3v0227039, Lj3g3v3360990, Lj6g3v1302890, Lj5g3v2045850,
Lj0g3v0360829, Lj2g3v0933930, Lj5g3v0855750, Lj2g3v1758490, Lj0g3v0306439, Lj3g3v3486850, Lj4g3v1947700, Lj0g3v0333049, Lj0g3v0357619, Lj0g3v0297359, Lj0g3v0358749, Lj4g3v3110660, Lj0g3v0262629, Lj0g3v0028609, Lj0g3v0301919, Lj0g3v0079849, Lj0g3v0347949, Lj0g3v0332709, Lj0g3v0293689, Lj0g3v0360819, Lj0g3v0318879, Lj0g3v0338739, Lj0g3v0310339, Lj6g3v0962610, Lj1g3v4515930,
Lj2g3v2315190, Lj0g3v0355249, Lj0g3v0293269, Lj0g3v0310569, Lj4g3v0072280, Lj1g3v3716420, Lj2g3v1646570, Lj1g3v0261820, Lj2g3v2001950, Lj2g3v1648040, Lj0g3v0347119, Lj5g3v0106020, Lj0g3v0330179, Lj4g3v1440920, Lj1g3v4753080, Lj6g3v1949690, Lj0g3v0346699, Lj0g3v0231089, Lj0g3v0291019, Lj0g3v0328549, Lj0g3v0309139, Lj1g3v5021220, Lj0g3v0236259, Lj4g3v2313520, Lj0g3v0303629,
Lj4g3v3113520, Lj0g3v0307629, Lj4g3v1983350, Lj4g3v0072330, Lj0g3v0114619, Lj0g3v0326119, Lj0g3v0346169, Lj0g3v0322499, Lj0g3v0314599, Lj0g3v0304399, Lj0g3v0141009, Lj0g3v0113959, Lj0g3v0349889, Lj0g3v0342929, Lj1g3v1388160, Lj4g3v0771030, Lj0g3v0335869, Lj3g3v0564960, Lj3g3v0549690, Lj1g3v3642070, Lj0g3v0335879, Lj3g3v3557050, Lj3g3v3085960, Lj0g3v0362869, Lj0g3v0356989,
Lj0g3v0330159, Lj6g3v0484030, Lj0g3v0315259, Lj0g3v0342489, Lj0g3v0174679, Lj0g3v0330939, Lj0g3v0025589, Lj0g3v0004979, Lj0g3v0303439, Lj1g3v3592770, Lj0g3v0347569, Lj0g3v0292009, Lj0g3v0354019, Lj0g3v0081319, Lj0g3v0312349, Lj0g3v0296549, Lj5g3v2045470, Lj0g3v0338189, Lj0g3v0333739, Lj0g3v0361739, Lj0g3v0291169, Lj0g3v0024119, Lj0g3v0046789, Lj1g3v0395820, Lj0g3v0313629,
Lj0g3v0364199, Lj1g3v0261800, Lj3g3v1101630, Lj0g3v0277689, Lj0g3v0311649, Lj0g3v0352779, Lj0g3v0214579, Lj5g3v1699410, Lj0g3v0246769, Lj0g3v0334189, Lj0g3v0347959, Lj0g3v0305899, Lj5g3v0309000, Lj0g3v0034489, Lj0g3v0301189, Lj3g3v0338940, Lj0g3v0314229, Lj3g3v3056800, Lj0g3v0362969, Lj0g3v0291999, Lj0g3v0328679, Lj0g3v0341049.3, Lj0g3v0362249, Lj0g3v0222179, Lj3g3v3360970,
Lj3g3v2576080, Lj0g3v0304839, Lj0g3v0154969, Lj0g3v0353569, Lj0g3v0318839, Lj4g3v3115040, Lj2g3v2017500, Lj4g3v2918690, Lj0g3v0019709, Lj5g3v1117270, Lj0g3v0344419, Lj0g3v0363029, Lj0g3v0172019, Lj3g3v2414300, Lj0g3v0303669, Lj0g3v0290469, Lj0g3v0059409, Lj2g3v2183240, Lj0g3v0085399, Lj1g3v3835520, Lj0g3v0334969, Lj0g3v0312089, Lj0g3v0347899, Lj2g3v2472500, Lj2g3v0661380,
Lj0g3v0244719, Lj5g3v0855780, Lj0g3v0329329, Lj0g3v0354769, Lj0g3v0358159, Lj3g3v3006200, Lj2g3v0690300, Lj1g3v4203440, Lj0g3v0331009, Lj0g3v0331579, Lj0g3v0325429, Lj1g3v0913110, Lj0g3v0027999, Lj0g3v0354099, Lj0g3v0326759, Lj0g3v0313589, Lj0g3v0353319, Lj0g3v0047659, Lj0g3v0319509, Lj0g3v0301839, Lj2g3v2089780, Lj0g3v0330649, Lj0g3v0293289, Lj1g3v4916380, Lj0g3v0301799,
Lj0g3v0314719, Lj0g3v0290689, Lj6g3v1885540, Lj0g3v0353689, Lj3g3v1855530, Lj0g3v0307799, Lj0g3v0283479, Lj0g3v0299739, Lj4g3v0620370, Lj2g3v2647230, Lj5g3v0035420, Lj0g3v0207739, Lj0g3v0082659, Lj2g3v2016240, Lj3g3v3527240, Lj0g3v0315209, Lj0g3v0363709, Lj2g3v3224520, Lj0g3v0298929, Lj4g3v0684220, Lj4g3v0214160, Lj0g3v0316779, Lj5g3v0642690, Lj0g3v0304129, Lj0g3v0296089,
Lj0g3v0335069, Lj0g3v0308529, Lj0g3v0338979, Lj0g3v0314219, Lj0g3v0028569, Lj1g3v2450180, Lj0g3v0355369, Lj0g3v0304729, Lj0g3v0058489, Lj0g3v0323989, Lj2g3v2471490, Lj6g3v0715590, Lj2g3v3337350, Lj0g3v0225359, Lj0g3v0310379, Lj0g3v0324909, Lj6g3v1949680, Lj0g3v0326559, Lj0g3v0295439, Lj0g3v0359289, Lj0g3v0289959, Lj0g3v0025849, Lj5g3v0612090, Lj0g3v0305099, Lj0g3v0331679,
Lj0g3v0307739, Lj0g3v0103399, Lj4g3v1330230, Lj1g3v0129520, Lj4g3v0109440, Lj0g3v0291279, Lj5g3v1174600, Lj3g3v0273620, Lj0g3v0304809, Lj0g3v0326639, Lj0g3v0351169, Lj0g3v0190409, Lj0g3v0324989, Lj1g3v1788420, Lj0g3v0290349, Lj3g3v0275840, Lj6g3v1318490, Lj0g3v0315469, Lj5g3v0106000, Lj0g3v0354879, Lj2g3v2171700, Lj3g3v2173750, Lj4g3v3018410, Lj0g3v0327299, Lj0g3v0330189,
Lj0g3v0355659, Lj1g3v1318160, Lj5g3v1903690, Lj0g3v0361139, Lj0g3v0312789, Lj0g3v0099779, Lj2g3v3209620, Lj0g3v0352029, Lj0g3v0316799, Lj0g3v0341009, Lj1g3v0786170, Lj0g3v0343849, Lj0g3v0307389, Lj3g3v1729000, Lj0g3v0335019, Lj0g3v0316999, Lj0g3v0332829, Lj0g3v0299089, Lj0g3v0335809, Lj2g3v1929900, Lj0g3v0355819, Lj0g3v0313489, Lj2g3v1277530, Lj0g3v0330129, Lj3g3v0211950,
Lj0g3v0331119, Lj0g3v0312129, Lj4g3v0484200, Ljmitog3v0000120, Lj0g3v0241119, Lj0g3v0288839, Lj4g3v0336820, Lj0g3v0025579, Lj3g3v2185890, Lj0g3v0271919, Lj5g3v1962290, Lj0g3v0118199, Lj0g3v0327119, Lj0g3v0025699, Lj0g3v0293009, Lj5g3v0528870, Lj0g3v0311219, Lj0g3v0331499, Lj4g3v2742930, Lj0g3v0303459, Lj4g3v1881830, Lj4g3v0213550, Lj0g3v0271099, Lj3g3v2902980, Lj0g3v0350639,
Lj3g3v1855550, Lj6g3v0434010, Lj4g3v0484170, Lj0g3v0318069, Lj1g3v1915000, Lj2g3v2587680, Lj0g3v0326699, Lj0g3v0322739, Lj0g3v0136449, Lj0g3v0076059, Lj0g3v0331199, Lj0g3v0347779, Lj4g3v0588830, Lj4g3v2095020, Lj3g3v2923200, Lj0g3v0230239, Lj6g3v1302990, Lj0g3v0362159, Lj0g3v0339859, Lj0g3v0131869, Lj1g3v4565040, Lj0g3v0321799, Lj5g3v2027130, Lj0g3v0289869, Lj4g3v0586770,
Lj0g3v0266449, Lj1g3v3704980, Lj0g3v0348549, Lj0g3v0328999, Lj0g3v0307189, Lj0g3v0329519, Lj0g3v0332019, Lj0g3v0337119, Lj1g3v1787420, Lj0g3v0026659, Lj3g3v0105890, Lj0g3v0325019, Lj0g3v0310349, Lj0g3v0332369, Lj0g3v0335159, Lj0g3v0028049, Lj3g3v0420630, Lj0g3v0346919, Lj0g3v0124129, Lj0g3v0123969, Lj0g3v0300819, Lj0g3v0321539, Lj4g3v2139390, Lj0g3v0296139, Lj0g3v0263809,
Lj0g3v0241739, Lj0g3v0347439, Lj0g3v0290209, Lj0g3v0170179, Lj1g3v2141050, Lj0g3v0362299, Lj4g3v3014660, Lj5g3v1207950, Lj1g3v0261810, Lj0g3v0349149, Lj0g3v0293699, Lj0g3v0348619, Lj0g3v0326029, Lj6g3v1491470, Lj0g3v0353969, Lj5g3v1530070, Lj0g3v0323749, Lj0g3v0075399, Lj0g3v0150869, Lj3g3v0681820, Lj0g3v0312759, Lj0g3v0153229, Lj0g3v0343189, Lj0g3v0136479, Lj4g3v2917670,
Lj0g3v0355509, Lj0g3v0033069, Lj2g3v0345000, Lj4g3v1273640, Lj0g3v0303409, Lj0g3v0292689, Lj5g3v0855810, Lj0g3v0307269, Lj0g3v0280989, Lj0g3v0322449, Lj0g3v0358109, Lj0g3v0359759, Lj0g3v0077239, Lj0g3v0349949, Lj5g3v0444870, Lj5g3v0308890, Lj0g3v0311849, Lj4g3v3111700, Lj0g3v0210339, Lj0g3v0298079, Lj2g3v2948510, Lj0g3v0346309, Lj0g3v0124089, Lj2g3v3007540, Lj0g3v0132549,
Lj0g3v0294459, Lj0g3v0325199, Lj0g3v0022069, Lj0g3v0319439, Lj0g3v0307259, Lj1g3v4753050, Lj0g3v0259029, Lj0g3v0323949, Lj0g3v0347599, Lj0g3v0307149, Lj0g3v0323669, Lj1g3v2264810, Lj0g3v0321099, Lj0g3v0350709, Lj3g3v2809890, Lj1g3v1377680, Lj0g3v0130589, Lj5g3v2045340, Lj0g3v0027879, Lj0g3v0330309, Lj0g3v0328429, Lj0g3v0289479, Lj0g3v0277679, Lj1g3v0261900, Lj0g3v0314709,
Lj0g3v0028659, Lj2g3v0593040, Lj2g3v0914960, Lj4g3v0866430, Lj4g3v0213530, Lj4g3v3113530, Lj0g3v0351089, Lj3g3v2340940, Lj1g3v3443790, Ljmitog3v0000300, Lj0g3v0289349, Lj0g3v0066489, Lj0g3v0335619, Lj0g3v0268089.2, Lj0g3v0318969, Lj0g3v0050619, Lj2g3v0636050, Lj0g3v0298999, Lj2g3v0435600, Lj0g3v0087739, Lj2g3v2125410, Lj0g3v0268659, Lj2g3v3339180, Lj0g3v0316869, Lj0g3v0355719,
Lj0g3v0223199.2, Lj0g3v0317469, Lj2g3v2339470, Lj4g3v0214130, Lj0g3v0347889, Lj0g3v0332779, Lj3g3v0115900, Lj0g3v0353759, Lj0g3v0143709, Lj0g3v0349269, Lj0g3v0324049, Lj0g3v0348539, Lj4g3v2140110, Lj0g3v0322009, Lj0g3v0240669, Lj0g3v0325369, Lj0g3v0027139, Lj4g3v0867540, Lj5g3v1207920, Lj1g3v3267760, Lj4g3v3095010, Lj0g3v0086109, Lj6g3v1270790, Lj0g3v0349419, Lj2g3v1550170,
Lj0g3v0361039, Lj0g3v0140389, Lj4g3v1947690, Lj3g3v2851180, Lj5g3v2179820, Lj1g3v4730390, Lj0g3v0331019, Lj4g3v0473780, Lj0g3v0109049, Lj0g3v0339919, Lj2g3v2904560, Lj0g3v0298719, Lj0g3v0359479, Lj0g3v0315179, Lj1g3v2139510, Lj0g3v0318599, Lj0g3v0224259, Lj0g3v0362909.4, Lj1g3v3932460, Lj6g3v2192090, Lj1g3v4764370, Lj0g3v0306079, Lj0g3v0308609, Lj4g3v3099500, Lj4g3v2846340,
Lj0g3v0013879, Lj0g3v0335079, Lj6g3v1302950, Lj0g3v0102619, Lj5g3v1602280, Lj2g3v1468390, Lj0g3v0109839, Lj0g3v0357209, Lj0g3v0311229, Lj6g3v1653350, Lj0g3v0028619, Lj1g3v2627470, Lj0g3v0306059, Lj0g3v0328199, Lj3g3v0663810, Lj1g3v4692910, Lj0g3v0340929, Lj4g3v2742920, Lj0g3v0296049, Lj0g3v0342159, Lj0g3v0310559, Lj2g3v0604110, Lj3g3v3475740, Lj6g3v0484020, Lj0g3v0362989,
Lj0g3v0269609, Lj0g3v0316509, Lj0g3v0132319, Lj5g3v0013190, Lj0g3v0309229, Lj0g3v0322249, Lj0g3v0337199, Lj0g3v0297319, Lj2g3v2002010, Lj1g3v0112700, Lj4g3v2093720, Lj4g3v0987830, Lj5g3v0473560, Lj2g3v1106450, Lj0g3v0241169, Lj3g3v0681830, Lj0g3v0272789.2, Lj4g3v0484000, Lj3g3v0338910, Lj5g3v0855790, Lj0g3v0349669, Lj3g3v2809240, Lj0g3v0294639, Lj2g3v1645520, Lj4g3v0654220,
Lj4g3v2139380, Lj0g3v0285809, Lj2g3v0609640, Lj0g3v0309279, Lj4g3v0484050, Lj3g3v0938040, Lj2g3v0345020, Lj0g3v0306429, Lj0g3v0326359, Lj0g3v0207729, Lj0g3v0311069, Lj4g3v2140120, Lj0g3v0253299, Lj5g3v0942000, Lj0g3v0330199, Lj4g3v1881840, Lj0g3v0027889, Lj0g3v0241229, Lj5g3v1701500, Lj0g3v0324919, Lj0g3v0333549, Lj3g3v0938180, Lj0g3v0111229, Lj4g3v1399880, Lj0g3v0173589,
Lj2g3v0609630, Lj0g3v0345229, Lj2g3v3314560, Lj0g3v0345549, Lj0g3v0325189, Lj0g3v0290909, Lj1g3v1912870, Lj3g3v0662800, Lj0g3v0230249, Lj2g3v1612070, Lj6g3v1693350, Lj0g3v0309719, Lj5g3v0855760, Lj0g3v0299049, Lj1g3v4404340, Lj1g3v2811580, Lj5g3v2246110, Lj0g3v0358149, Lj0g3v0311759, Lj0g3v0351819, Lj5g3v1927350, Lj3g3v2995680, Lj0g3v0333649, Lj0g3v0134029, Lj1g3v1787430,
Lj3g3v2737440, Lj0g3v0341729, Lj0g3v0337409, Lj0g3v0315129, Lj0g3v0357949, Lj1g3v3389010, Lj0g3v0309209, Lj0g3v0360079, Lj0g3v0301489, Lj0g3v0172889, Lj4g3v0213640, Lj0g3v0026229, Lj4g3v1970880, Lj0g3v0342039, Lj0g3v0308149, Lj4g3v0072260, Lj2g3v1903410, Lj0g3v0158279, Lj3g3v3752320, Lj0g3v0351249, Lj0g3v0270869, Lj1g3v3904210, Lj6g3v1175120, Lj0g3v0318339, Lj3g3v1238820,
Lj0g3v0353309, Lj0g3v0302339, Lj0g3v0339319, Lj0g3v0294069, Lj0g3v0357369, Lj2g3v3314550, Lj2g3v2124910, Lj5g3v1533330, Lj4g3v0879150, Lj0g3v0322289, Lj0g3v0329789, Lj6g3v1302980, Lj6g3v1088810, Lj2g3v1436870, Lj3g3v2809400, Lj0g3v0177249, Lj0g3v0166999, Lj1g3v3354490, Lj0g3v0337519, Lj0g3v0352759, Lj1g3v4407580, Lj4g3v0072300, Lj3g3v0766040, Lj0g3v0304819, Lj0g3v0348309,
Lj0g3v0291899, Lj0g3v0294239, Lj4g3v2860640, Lj0g3v0189419, Lj0g3v0345399, Lj0g3v0298629, Lj0g3v0288829, Lj0g3v0348079, Lj0g3v0301199, Lj0g3v0158989, Lj0g3v0296569, Lj0g3v0332199, Lj1g3v2195310, Lj6g3v2006690, Lj0g3v0091189, Lj6g3v1693300, Lj1g3v4753060, Lj0g3v0312699, Lj4g3v2742910, Lj0g3v0325539, Lj0g3v0308019, Lj1g3v0998710, Lj1g3v1168690, Lj0g3v0082649, Lj1g3v0775750,
Lj0g3v0108819, Lj0g3v0347089, Lj1g3v0491040, Lj0g3v0334809, Lj0g3v0081409, Lj0g3v0351059, Lj6g3v1693380, Lj0g3v0296559, Lj2g3v1768680, Lj4g3v0484210, Lj4g3v2820240, Lj0g3v0297899, Lj0g3v0305169, Lj1g3v0095340, Lj0g3v0316519, Lj5g3v1769400, Lj5g3v2258500, Lj0g3v0319189, Lj1g3v4554560, Lj0g3v0027509, Lj0g3v0344249, Lj0g3v0155879, Lj0g3v0362939, Lj6g3v0522780, Lj4g3v2691910,
Lj0g3v0292029, Lj4g3v3114060, Lj1g3v1354730, Lj6g3v1693310, Lj6g3v0842480, Lj2g3v1988760, Lj1g3v0268510, Lj0g3v0307199, Lj0g3v0303389, Lj4g3v2121650, Lj6g3v0758880, Lj0g3v0340579, Lj0g3v0309329, Lj0g3v0314129, Lj0g3v0079239, Lj4g3v1288480, Lj0g3v0358729, Lj0g3v0329409, Lj3g3v2340960, Lj6g3v2043020, Lj0g3v0317609, Lj0g3v0355829, Lj0g3v0349639, Lj2g3v0473860, Lj0g3v0291049,
Lj0g3v0340339, Lj0g3v0319539, Lj1g3v3891950, Lj1g3v4657810, Lj3g3v3087290, Lj0g3v0296689, Lj3g3v2575570, Lj0g3v0214419, Lj6g3v1968090, Lj0g3v0293369, Lj2g3v2771280, Lj0g3v0151119, Lj0g3v0355559, Lj5g3v0105980, Lj1g3v3751690, Lj6g3v1879920, Lj0g3v0327319, Lj0g3v0309179, Lj0g3v0306589, Lj0g3v0073939, Lj5g3v0254350, Lj0g3v0351809, Lj0g3v0027539, Lj0g3v0311899, Lj0g3v0303139,
Lj1g3v1788410, Lj2g3v1903300, Lj4g3v0072250, Lj0g3v0332819, Lj0g3v0136469, Lj2g3v3260150, Lj0g3v0189379, Lj1g3v4864240, Lj6g3v2274780, Lj0g3v0231169, Lj0g3v0025619, Lj0g3v0348709, Lj3g3v1113650, Lj0g3v0312139, Lj5g3v0422430, Lj0g3v0241269, Lj0g3v0351539, Lj0g3v0348569, Lj1g3v1515830, Lj5g3v2288970, Lj0g3v0016479, Lj1g3v3330620, Lj4g3v3114410, Lj0g3v0294629, Lj0g3v0164139,
Lj1g3v3330260, Lj0g3v0223199.3, Lj0g3v0290299, Lj0g3v0325849, Lj2g3v2001960, Lj0g3v0328479, Lj0g3v0301759, Lj1g3v4565030, Lj0g3v0297649, Lj0g3v0309399, Lj0g3v0339649, Lj0g3v0026199, Lj0g3v0055379, Lj0g3v0362909, Lj0g3v0291029, Lj6g3v1934010, Lj0g3v0217489, Lj0g3v0338099, Lj0g3v0318829, Lj0g3v0327469, Lj1g3v2125960, Lj3g3v0462310, Lj0g3v0027159, Lj0g3v0306759, Lj1g3v0395830,
Lj3g3v0338920, Lj1g3v1362050, Lj0g3v0323509, Lj1g3v1318140, Lj4g3v0213590, Lj5g3v1175640, Lj0g3v0346789, Lj0g3v0310369, Lj1g3v1816610, Lj0g3v0364279, Lj0g3v0352119, Lj2g3v3149220, Lj0g3v0301509, Lj2g3v1366050, Lj4g3v3114470, Lj2g3v2125400, Lj0g3v0267869, Lj0g3v0310129, Lj0g3v0324059, Lj0g3v0335219, Lj0g3v0354589, Lj3g3v1866040, Lj1g3v4340050, Lj2g3v0621490, Lj0g3v0194799,
Lj2g3v2947490, Lj0g3v0198949, Lj0g3v0357279, Lj1g3v4554570, Lj0g3v0329309, Lj0g3v0312819, Lj3g3v2453370, Lj0g3v0335629, Lj4g3v3019490
